DUMP biosynthesis in Shewanella violacea DSS12

Class: Pyrimidine metabolism. Proteins placed by automatic annotation (unreviewed entries).

Sub-pathway: dUMP from dCTP (dUTP route)
Step 2 of 2: dUTP diphosphatase (EC 3.6.1.23). Genes: dut (SVI_4061, D4ZDX1)
  dUTP + H2O = dUMP + diphosphate + H(+) [RHEA:10248]
